CTP biosynthesis via de novo pathway in Treponema peruense

Class: Pyrimidine metabolism. Proteins placed by automatic annotation (unreviewed entries).

Sub-pathway: UDP from UMP (UMPK route)
Step 1 of 1: UMP kinase (EC 2.7.4.22). Genes: IWA51_11160 (A0A7T3RD15)
  UMP + ATP = UDP + ADP [RHEA:24400]

Sub-pathway: CTP from UDP
Step 2 of 2: CTP synthase (glutamine hydrolyzing) (EC 6.3.4.2). Genes: IWA51_11605 (A0A7T3V4W0)
  UTP + L-glutamine + ATP + H2O = CTP + L-glutamate + ADP + phosphate + 2 H(+) [RHEA:26426]
Step 2 of 2: CTP synthase (glutamine hydrolyzing) (EC 6.3.4.2). Genes: pyrG (IWA51_09260, A0A7T3RC85)
  UTP + L-glutamine + ATP + H2O = CTP + L-glutamate + ADP + phosphate + 2 H(+) [RHEA:26426]
  UTP + NH4(+) + ATP = CTP + ADP + phosphate + 2 H(+) [RHEA:16597]
  L-glutamine + H2O = L-glutamate + NH4(+) [RHEA:15889]
